Pathway: Novobiocin biosynthesis - Sulfurimonas denitrificans
KEGG pathway tdn00401
Organism: Sulfurimonas denitrificans (Prokaryotes > Bacteria > Campylobacterota > Sulfurimonas)
Derived from the reference map by orthology, which does not show that the pathway is active here.
Class: Metabolism > Biosynthesis of other secondary metabolites

## Reactions
  L-Tyrosine <=> 3-(4-Hydroxyphenyl)pyruvate. L-Tyrosine + 2-Oxoglutarate <=> 3-(4-Hydroxyphenyl)pyruvate + L-Glutamate (R00734, EC 2.6.1.1, 2.6.1.9). Catalysed by aspartate aminotransferase: Suden_1134; histidinol-phosphate aminotransferase: Suden_0471.
  Prephenate => 3-(4-Hydroxyphenyl)pyruvate. Prephenate + NAD+ <=> 3-(4-Hydroxyphenyl)pyruvate + CO2 + NADH + H+ (R01728, EC 1.3.1.12). Catalysed by prephenate dehydrogenase: Suden_0659.
